1973155.3 (emmamglass/bacterialvaginosis_interactions): genome-scale metabolic model of Gardnerella sp. DNF01162
File 1973155.3.sbml in the GitHub repository emmamglass/bacterialvaginosis_interactions.

The model has 719 reactions, 765 metabolites and 384 genes. Metabolites by compartment: cytosol 698, extracellular 67.
The model file names no subsystems; reactions are grouped by the subsystem or pathway that their identifiers have in BiGG, VMH, KEGG or MetaCyc, so a group may be only a fragment of its pathway.

Subsystems (reactions, genes):
- Reactions with no subsystem: 92, 42
- Exchange and demand reactions: 68, 0
- Purine metabolism: 63, 57
- Transport: 61, 0
- Pyrimidine metabolism: 34, 36
- Fatty acid biosynthesis: 34, 6
- Cysteine and methionine metabolism: 20, 22
- Glycolysis / Gluconeogenesis: 16, 20
- Phenylalanine, tyrosine and tryptophan biosynthesis: 16, 13
- One carbon pool by folate: 14, 9
- Pentose phosphate pathway: 13, 18
- Nicotinate and nicotinamide metabolism: 12, 15
- Folate biosynthesis: 12, 7
- Arginine and proline metabolism: 12, 10
- Alanine, aspartate and glutamate metabolism: 12, 17
- Glycine, serine and threonine metabolism: 11, 12
- Starch and sucrose metabolism: 10, 15
- Pantothenate and CoA biosynthesis: 9, 6
- Terpenoid backbone biosynthesis: 9, 6
- Amino sugar and nucleotide sugar metabolism: 9, 7
- Porphyrin and chlorophyll metabolism: 8, 10
- Glycerophospholipid metabolism: 8, 7
- Peptidoglycan biosynthesis: 8, 6
- Phenylalanine metabolism: 8, 11
- Carotenoid biosynthesis: 7, 1
- Thiamine metabolism: 7, 5
- Drug metabolism - other enzymes: 6, 5
- Selenocompound metabolism: 4, 11
- Valine, leucine and isoleucine degradation: 4, 3
- Lysine biosynthesis: 4, 7
- Glycerolipid metabolism: 4, 6
- Propanoate metabolism: 4, 4
- Galactose metabolism: 4, 7
- Riboflavin metabolism: 4, 3
- Fructose and mannose metabolism: 4, 4
- Tyrosine metabolism: 4, 4
- Aminobenzoate degradation: 4, 4
- Pyruvate metabolism: 4, 4
- Carbon fixation in photosynthetic organisms: 3, 4
- Citrate cycle (TCA cycle): 3, 4
- D-Glutamine and D-glutamate metabolism: 3, 4
- Taurine and hypotaurine metabolism: 3, 2
- Cyanoamino acid metabolism: 3, 2
- Sphingolipid metabolism: 3, 3
- Glutathione metabolism: 3, 2
- Vitamin B6 metabolism: 3, 2
- Streptomycin biosynthesis: 3, 3
- Methane metabolism: 3, 3
- Valine, leucine and isoleucine biosynthesis: 3, 3
- D-Alanine metabolism: 2, 4
- Aminoacyl-tRNA biosynthesis: 2, 4
- Nitrogen metabolism: 2, 4
- Glyoxylate and dicarboxylate metabolism: 2, 3
- Inositol phosphate metabolism: 2, 1
- molybdenum cofactor biosynthesis: 2, 3
- Biotin metabolism: 2, 2
- Chloroalkane and chloroalkene degradation: 2, 2
- Naphthalene degradation: 2, 1
- Fatty Acid Degradation: 2, 2
- Butanoate metabolism: 2, 2
- Ubiquinone and other terpenoid-quinone biosynthesis: 2, 3
- archaetidylserine and archaetidylethanolamine biosynthesis: 2, 0
- hypotaurine degradation: 2, 0
- pyoverdine I biosynthesis: 2, 0
- ribose phosphorylation: 1, 1
- N-Glycan biosynthesis: 1, 2
- enterobacterial common antigen biosynthesis: 1, 1
- Phenylpropanoid biosynthesis: 1, 2
- superpathway of seleno-compound metabolism: 1, 2
- lactose degradation II: 1, 2
- Ascorbate and aldarate metabolism: 1, 4
- Pentose and glucuronate interconversions: 1, 1
- glycerol degradation V: 1, 1
- Limonene and pinene degradation: 1, 1
- Caprolactam degradation: 1, 1
- Sulfur metabolism: 1, 1
- Fatty acid elongation: 1, 1
- Styrene degradation: 1, 2
- Tryptophan metabolism: 1, 2
- Glycosphingolipid biosynthesis - ganglio series: 1, 1
- Biosynthesis of ansamycins: 1, 2
- Synthesis and degradation of ketone bodies: 1, 1
- cyanate degradation: 1, 1
- Steroid hormone biosynthesis: 1, 1
- Butirosin and neomycin biosynthesis: 1, 1
- Chlorocyclohexane and chlorobenzene degradation: 1, 1
- Histidine metabolism: 1, 1
- poly(ribitol phosphate) wall teichoic acid biosynthesis I (B. subtilis): 1, 0
- superpathway of ergosterol biosynthesis I: 1, 0
- indole-3-acetate degradation: 1, 0
- glycogen degradation I: 1, 0
- superpathway of phospholipid biosynthesis I (bacteria): 1, 0
- L-methionine biosynthesis IV (archaea): 1, 0
- assimilatory sulfate reduction II: 1, 0
- L-proline biosynthesis II (from arginine): 1, 0
- hydrogen production I: 1, 0
- iron reduction and absorption: 1, 0

Biomass reaction Biomass Reaction: 0.4 Protein biosynthesis + 0.15 RNA transcription + 0.05 DNA replication + 0.05 Lipid + 0.2 Cell Wall polymer + 0.2 Cofactor Pool + 20 H2O + 20 ATP => Biomass + 20 ADP + 20 Phosphate